A KEGG organism pathway
Organism: Flagellimonas maritima (Prokaryotes > Bacteria > Bacteroidota > Flagellimonas)
Derived from the reference map by orthology, which does not show that the pathway is active here.

## Reactions
- OPC8-CoA => trans-2-Enoyl-OPC8-CoA. OPC8-CoA + FAD <=> trans-2-Enoyl-OPC8-CoA + FADH2 (R07888, EC 1.3.3.6). Catalysed by acyl-CoA oxidase: HME9304_02116.
- 3-Oxo-OPC8-CoA => OPC6-CoA. OPC6-CoA + Acetyl-CoA <=> CoA + 3-Oxo-OPC8-CoA (R07891, EC 2.3.1.16). Catalysed by acetyl-CoA acyltransferase: fadA (HME9304_00104).
- OPC6-CoA => trans-2-Enoyl-OPC6-CoA. OPC6-CoA + FAD <=> trans-2-Enoyl-OPC6-CoA + FADH2 (R07892, EC 1.3.3.6). Catalysed by acyl-CoA oxidase: HME9304_02116.
- 3-Oxo-OPC6-CoA => OPC4-CoA. OPC4-CoA + Acetyl-CoA <=> CoA + 3-Oxo-OPC6-CoA (R07895, EC 2.3.1.16). Catalysed by acetyl-CoA acyltransferase: fadA.
- OPC4-CoA => trans-2-Enoyl-OPC4-CoA. OPC4-CoA + FAD <=> trans-2-Enoyl-OPC4-CoA + FADH2 (R07896, EC 1.3.3.6). Catalysed by acyl-CoA oxidase: HME9304_02116.
- 3-Oxo-OPC4-CoA => (+)-7-Isojasmonic acid CoA. (+)-7-Isojasmonic acid CoA + Acetyl-CoA <=> CoA + 3-Oxo-OPC4-CoA (R07899, EC 2.3.1.16). Catalysed by acetyl-CoA acyltransferase: fadA.
- Phosphatidylcholine => (9Z,12Z,15Z)-Octadecatrienoic acid. Phosphatidylcholine + H2O <=> 1-Acyl-sn-glycero-3-phosphocholine + (9Z,12Z,15Z)-Octadecatrienoic acid (R07859, EC 3.1.1.4). Catalysed by phospholipase A1/A2: pldA (HME9304_01389).
- Phosphatidylcholine => (9Z,12Z,15Z)-Octadecatrienoic acid. Phosphatidylcholine + H2O <=> 2-Acyl-sn-glycero-3-phosphocholine + (9Z,12Z,15Z)-Octadecatrienoic acid (R07860, EC 3.1.1.32). Catalysed by phospholipase A1/A2: pldA.

## Compounds on the reference map, across all species
Phosphatidylcholine; (9S,13S,15Z)-12-Oxophyto-10,15-dienoate; (9Z,15Z)-(13S)-12,13-Epoxyoctadeca-9,11,15-trienoic acid; (9S,13S,15Z)-12-Oxo-10,11-dihydrophyto-15-enoate; 13(S)-HPOT; (9Z,12Z,15Z)-Octadecatrienoic acid; (-)-Jasmonic acid; 3-Hexenol; Methyl jasmonate; Stearidonic acid; Traumatic acid; Traumatin; 3-Hexenal; 12-Oxo-9(Z)-dodecenoic acid; 13(S)-HOT; (+)-7-Isojasmonic acid; (+)-7-Isomethyljasmonate; Etherolenic acid; Colnelenic acid; 9(S)-HPOT; 9-Oxononanoic acid; 3,6-Nonadienal; 9,10-EOT; 10-OPDA; 9(S)-HOT; OPC8-CoA; trans-2-Enoyl-OPC8-CoA; 3-Oxo-OPC8-CoA; OPC6-CoA; trans-2-Enoyl-OPC6-CoA; 3-Oxo-OPC6-CoA; OPC4-CoA; trans-2-Enoyl-OPC4-CoA; 3-Oxo-OPC4-CoA; (+)-7-Isojasmonic acid CoA; 2(R)-HPOT; 2(R)-HOT; Heptadecatrienal; Norlinolenic acid; Volicitin; 17-Hydroxylinolenic acid; (3Z)-Hex-3-en-1-yl acetate; 9-Hydroxy-12-oxo-10(E),15(Z)-octadecadienoic acid; 9-Hydroxy-12-oxo-15(Z)-octadecenoic acid

The pathway described above: alpha-Linolenic acid metabolism - Flagellimonas maritima
KEGG pathway spon00592
Class: Metabolism > Lipid metabolism
